# DNA replication - Culex quinquefasciatus (southern house mosquito)
KEGG pathway cqu03030
Organism: Culex quinquefasciatus (southern house mosquito) (Eukaryotes > Animals > Insects > Diptera)
Derived from the reference map by orthology, which does not show that the pathway is active here.
Class: Genetic Information Processing > Replication and repair

A complex network of interacting proteins and enzymes is required for DNA replication. Generally, DNA replication follows a multistep enzymatic pathway. At the DNA replication fork, a DNA helicase (DnaB or MCM complex) precedes the DNA synthetic machinery and unwinds the duplex parental DNA in cooperation with the SSB or RPA. On the leading strand, replication occurs continuously in a 5 to 3 direction, whereas on the lagging strand, DNA replication occurs discontinuously by synthesis and joining of short Okazaki fragments. In prokaryotes, the leading strand replication apparatus consists of a DNA polymerase (pol III core), a sliding clamp (beta), and a clamp loader (gamma delta complex). The DNA primase (DnaG) is needed to form RNA primers. Normally, during replication of the lagging-strand DNA template, an RNA primer is removed either by an RNase H or by the 5 to 3 exonuclease activity of DNA pol I, and the DNA ligase joins the Okazaki fragments. In eukaryotes, three DNA polymerases (alpha, delta, and epsilon) have been identified. DNA primase forms a permanent complex with DNA polymerase alpha. PCNA and RFC function as a clamp and a clamp loader. FEN 1 and RNase H1 remove the RNA from the Okazaki fragments and DNA ligase I joins the DNA.

Genes:
* CpipJ_CPIJ009639: single-stranded DNA-binding protein, mitochondrial [K03111]
* CpipJ_CPIJ005286: conserved hypothetical protein [K03469; EC 3.1.26.4]
* CpipJ_CPIJ006722: conserved hypothetical protein [K03469; EC 3.1.26.4]
* CpipJ_CPIJ007920: conserved hypothetical protein [K03469; EC 3.1.26.4]
* CpipJ_CPIJ008015: conserved hypothetical protein [K03469; EC 3.1.26.4]
* CpipJ_CPIJ002381: replication protein A 70 kDa DNA-binding subunit [K07466]
* CpipJ_CPIJ009046: proliferating cell nuclear antigen [K04802]
* CpipJ_CPIJ000737: DNA replication helicase dna2 [K10742; EC 5.6.2.3, 3.1.-.-]
* CpipJ_CPIJ015260: DNA polymerase alpha catalytic subunit [K02320; EC 2.7.7.7]
* CpipJ_CPIJ001712: DNA polymerase subunit alpha B [K02321]
* CpipJ_CPIJ001713: conserved hypothetical protein [K02321]
* CpipJ_CPIJ000325: DNA primase small subunit [K02684; EC 2.7.7.102]
* CpipJ_CPIJ019440: DNA primase large subunit [K02685]
* CpipJ_CPIJ018287: DNA polymerase delta catalytic subunit [K02327; EC 2.7.7.7]
* CpipJ_CPIJ010026: DNA polymerase delta small subunit [K02328]
* CpipJ_CPIJ012084: conserved hypothetical protein [K03504]
* CpipJ_CPIJ008666: DNA polymerase epsilon [K02324; EC 2.7.7.7]
* CpipJ_CPIJ008667: DNA polymerase epsilon subunit 2 [K02325; EC 2.7.7.7]
* CpipJ_CPIJ016568: DNA polymerase epsilon subunit 3 [K02326; EC 2.7.7.7]
* CpipJ_CPIJ020000: DNA polymerase epsilon subunit 3 [K02326; EC 2.7.7.7]
* CpipJ_CPIJ010897: DNA polymerase epsilon subunit 4 [K03506; EC 2.7.7.7]
* CpipJ_CPIJ002555: DNA replication licensing factor Mcm2 [K02540; EC 5.6.2.3]
* CpipJ_CPIJ012309: DNA replication licensing factor MCM3 [K02541; EC 5.6.2.3]
* CpipJ_CPIJ014305: conserved hypothetical protein [K02541; EC 5.6.2.3]
* CpipJ_CPIJ010887: DNA replication licensing factor MCM4 [K02212; EC 5.6.2.3]
* CpipJ_CPIJ008678: DNA replication licensing factor mcm5 [K02209; EC 5.6.2.3]
* CpipJ_CPIJ009047: DNA replication licensing factor Mcm6 [K02542; EC 5.6.2.3]
* CpipJ_CPIJ000160: DNA replication licensing factor MCM7 [K02210; EC 5.6.2.3]
* CpipJ_CPIJ011824: DNA replication licensing factor MCM7 [K02210; EC 5.6.2.3]
* CpipJ_CPIJ006417: insect replication protein a [K10739]
* CpipJ_CPIJ006691: insect replication protein a [K10739]
* CpipJ_CPIJ003130: replication factor A, 14kD-subunit [K10740]
* CpipJ_CPIJ017892: replication factor C large subunit [K10754]
* CpipJ_CPIJ000302: replication factor C subunit 2 [K10755]
* CpipJ_CPIJ001399: replication factor C subunit 4 [K10755]
* CpipJ_CPIJ000126: replication factor C 38kD subunit [K10756]
* CpipJ_CPIJ001914: replication factor C subunit 3 [K10756]
* CpipJ_CPIJ014481: replication factor C subunit 3 [K10756]
* CpipJ_CPIJ010917: ribonuclease H2 subunit A [K10743; EC 3.1.26.4]
* CpipJ_CPIJ004861: ribonuclease H2 subunit B [K10744]
* CpipJ_CPIJ005009: conserved hypothetical protein [K10745]
